# Riboflavin metabolism - Candidatus Fukatsuia symbiotica
KEGG pathway fsm00740
Organism: Candidatus Fukatsuia symbiotica (Prokaryotes > Bacteria > Enterobacteria > Fukatsuia)
Genes are placed on KEGG's reference pathway by orthology. The organism may not use every step.
Class: Metabolism > Metabolism of cofactors and vitamins

Riboflavin biosynthesis, plants and bacteria, GTP => riboflavin/FMN/FAD (module M00125, partly present):
1. GTP => 2,5-Diamino-6-(5-phospho-D-ribosylamino)pyrimidin-4(3H)-one. GTP + 4 H2O <=> Formate + 2,5-Diamino-6-(5-phospho-D-ribosylamino)pyrimidin-4(3H)-one + 2 Orthophosphate (R00425, EC 3.5.4.25). Catalysed by GTP cyclohydrolase II: ribA (CCS41_07560).
2. 2,5-Diamino-6-(5-phospho-D-ribosylamino)pyrimidin-4(3H)-one => 5-Amino-6-(5'-phosphoribosylamino)uracil. 2,5-Diamino-6-(5-phospho-D-ribosylamino)pyrimidin-4(3H)-one + H2O <=> 5-Amino-6-(5'-phosphoribosylamino)uracil + Ammonia (R03459, EC 3.5.4.26). Catalysed by diaminohydroxyphosphoribosylaminopyrimidine deaminase / 5-amino-6-(5-phosphoribosylamino)uracil reductase: ribD (CCS41_13110).
3. 5-Amino-6-(5'-phosphoribosylamino)uracil => 5-Amino-6-(5'-phospho-D-ribitylamino)uracil. 5-Amino-6-(5'-phospho-D-ribitylamino)uracil + NADP+ <=> 5-Amino-6-(5'-phosphoribosylamino)uracil + NADPH + H+ (R03458, EC 1.1.1.193). Catalysed by diaminohydroxyphosphoribosylaminopyrimidine deaminase / 5-amino-6-(5-phosphoribosylamino)uracil reductase: ribD.
4. 5-Amino-6-(5'-phospho-D-ribitylamino)uracil => 5-Amino-6-(1-D-ribitylamino)uracil. Reaction R07280. No gene is listed for this step.
5. New starting compound: D-Ribulose 5-phosphate => L-3,4-Dihydroxybutan-2-one 4-phosphate. D-Ribulose 5-phosphate <=> L-3,4-Dihydroxybutan-2-one 4-phosphate + Formate (R07281, EC 4.1.99.12). Catalysed by 3,4-dihydroxy 2-butanone 4-phosphate synthase: ribB (CCS41_09710).
6. 5-Amino-6-(1-D-ribitylamino)uracil + L-3,4-Dihydroxybutan-2-one 4-phosphate => 6,7-Dimethyl-8-(D-ribityl)lumazine. 5-Amino-6-(1-D-ribitylamino)uracil + L-3,4-Dihydroxybutan-2-one 4-phosphate <=> 6,7-Dimethyl-8-(D-ribityl)lumazine + 2 H2O + Orthophosphate (R04457, EC 2.5.1.78). Catalysed by 6,7-dimethyl-8-ribityllumazine synthase: CCS41_13105.
7. 6,7-Dimethyl-8-(D-ribityl)lumazine => Riboflavin. 2 6,7-Dimethyl-8-(D-ribityl)lumazine <=> Riboflavin + 5-Amino-6-(1-D-ribitylamino)uracil (R00066, EC 2.5.1.9). Catalysed by riboflavin synthase: CCS41_07475.
8. Riboflavin => FMN. ATP + Riboflavin <=> ADP + FMN (R00549, EC 2.7.1.26). Catalysed by riboflavin kinase / FMN adenylyltransferase: ribF (CCS41_08430).
9. FMN => FAD. ATP + FMN <=> Diphosphate + FAD (R00161, EC 2.7.7.2). Catalysed by riboflavin kinase / FMN adenylyltransferase: ribF.

Further reactions:
  Riboflavin => Reduced riboflavin. Reduced riboflavin + NADP+ <=> Riboflavin + NADPH + H+ (R05707, EC 1.5.1.41). Catalysed by NAD(P)H-flavin reductase: CCS41_04530.
  FMN => Reduced FMN. Reduced FMN + NAD+ <=> FMN + NADH + H+ (R05705, EC 1.5.1.41). Catalysed by NAD(P)H-flavin reductase: CCS41_04530.
  Dimethylallyl phosphate + Reduced FMN => Prenylated FMNH2. Dimethylallyl phosphate + Reduced FMN <=> Prenylated FMNH2 + Orthophosphate (R11225, EC 2.5.1.129). Catalysed by flavin prenyltransferase: CCS41_04060.
  Riboflavin => Reduced riboflavin. Reduced riboflavin + NAD+ <=> Riboflavin + NADH + H+ (R09750, EC 1.5.1.41). Catalysed by NAD(P)H-flavin reductase: CCS41_04530.
  Dimethylallyl diphosphate => Dimethylallyl phosphate. Dimethylallyl diphosphate + H2O <=> Dimethylallyl phosphate + Orthophosphate (R12896, EC 3.6.1.-). Catalysed by ADP-ribose diphosphatase: CCS41_09690.
